Ether lipid biosynthesis in Eudyptes filholi

Class: Glycerolipid metabolism. Proteins placed by automatic annotation (unreviewed entries).

Member: alkylglycerone-phosphate synthase (EC 2.5.1.26). Genes: AGPS_1 (FQV13_0009058, A0A8K0BPL7), Agps (FQV13_0009060, A0A8K0BPY2), AGPS_0 (FQV13_0009059, A0A8K0FNN8)
  a long chain fatty alcohol + a 1-acylglycerone 3-phosphate = a 1-O-alkylglycerone 3-phosphate + a long-chain fatty acid + H(+) [RHEA:36171]
